Organism: Eisenbergiella massiliensis. Proteins placed by automatic annotation (unreviewed entries).

Sub-pathway: phosphatidylglycerol from CDP-diacylglycerol
Step 1 of 2: CDP-diacylglycerol--glycerol-3-phosphate 1-phosphatidyltransferase (EC 2.7.8.5). Genes: pgsA (DXC51_19405, A0A3E3I034), DXC51_14465 (A0A3E3I315)
  a CDP-1,2-diacyl-sn-glycerol + sn-glycerol 3-phosphate = a 1,2-diacyl-sn-glycero-3-phospho-(1'-sn-glycero-3'-phosphate) + CMP + H(+) [RHEA:12593]

Pathway: phosphatidylglycerol biosynthesis (phospholipid metabolism) in Eisenbergiella massiliensis.
